# beta-Alanine metabolism - Chryseobacterium piperi
KEGG pathway cpip00410
Organism: Chryseobacterium piperi (Prokaryotes > Bacteria > Bacteroidota > Chryseobacterium)
Genes are placed on KEGG's reference pathway by orthology. The organism may not use every step.
Class: Metabolism > Metabolism of other amino acids

[Reactions]
beta-Alanine => Pantothenate. ATP + (R)-Pantoate + beta-Alanine <=> AMP + Diphosphate + Pantothenate (R02473, EC 6.3.2.1). Catalysed by pantoate--beta-alanine ligase: CJF12_10090.
L-Aspartate => beta-Alanine. L-Aspartate <=> beta-Alanine + CO2 (R00489, EC 4.1.1.11). Catalysed by aspartate 1-decarboxylase: CJF12_18665.
3-Aminopropanal => beta-Alanine. 3-Aminopropanal + NAD+ + H2O <=> beta-Alanine + NADH + H+ (R00904, EC 1.2.1.3). Catalysed by aldehyde dehydrogenase (NAD+): CJF12_00655, CJF12_02990.
4-Aminobutyraldehyde => 4-Aminobutanoate. 4-Aminobutyraldehyde + NAD+ + H2O <=> 4-Aminobutanoate + NADH + H+ (R02549, EC 1.2.1.3). Catalysed by aldehyde dehydrogenase (NAD+): CJF12_00655, CJF12_02990.
